Fatty acid degradation - Acinetobacter bouvetii
KEGG pathway abou00071
Organism: Acinetobacter bouvetii (Prokaryotes > Bacteria > other Gammaproteobacteria > Acinetobacter)
Projected from a reference pathway through KEGG orthologs, so not all of it need apply to this organism.
Class: Metabolism > Lipid metabolism

beta-Oxidation (module M00087, complete in this genome)
(1) Palmitoyl-CoA => trans-Hexadec-2-enoyl-CoA. Palmitoyl-CoA + FAD <=> trans-Hexadec-2-enoyl-CoA + FADH2 (R01279, EC 1.3.8.7, 1.3.8.8, 1.3.99.-). Catalysed by acyl-CoA dehydrogenase: ACBO_16920, acadM (ACBO_17650); long-chain-acyl-CoA dehydrogenase: fadE_1 (ACBO_04210), acadL (ACBO_10820); acyl-CoA dehydrogenase: fadE_2 (ACBO_20370).
(2) trans-Hexadec-2-enoyl-CoA <=> (S)-3-Hydroxyhexadecanoyl-CoA. (S)-3-Hydroxyhexadecanoyl-CoA <=> trans-Hexadec-2-enoyl-CoA + H2O (R04738, EC 4.2.1.17). Catalysed by 3-hydroxyacyl-CoA dehydrogenase / enoyl-CoA hydratase / 3-hydroxybutyryl-CoA epimerase: ACBO_25290; 3-hydroxyacyl-CoA dehydrogenase / enoyl-CoA hydratase / 3-hydroxybutyryl-CoA epimerase / enoyl-CoA isomerase: fadB (ACBO_28880).
(3) (S)-3-Hydroxyhexadecanoyl-CoA <=> 3-Oxopalmitoyl-CoA. (S)-3-Hydroxyhexadecanoyl-CoA + NAD+ <=> 3-Oxopalmitoyl-CoA + NADH + H+ (R04737, EC 1.1.1.35). Catalysed by 3-hydroxyacyl-CoA dehydrogenase / enoyl-CoA hydratase / 3-hydroxybutyryl-CoA epimerase: ACBO_25290; 3-hydroxyacyl-CoA dehydrogenase / enoyl-CoA hydratase / 3-hydroxybutyryl-CoA epimerase / enoyl-CoA isomerase: fadB.
(4) 3-Oxopalmitoyl-CoA <=> Tetradecanoyl-CoA + Acetyl-CoA. Tetradecanoyl-CoA + Acetyl-CoA <=> CoA + 3-Oxopalmitoyl-CoA (R03991, EC 2.3.1.16). Catalysed by acetyl-CoA acyltransferase: fadA_2 (ACBO_28890).
(5) Tetradecanoyl-CoA => trans-Tetradec-2-enoyl-CoA. Tetradecanoyl-CoA + FAD <=> trans-Tetradec-2-enoyl-CoA + FADH2 (R03990, EC 1.3.8.7, 1.3.8.8, 1.3.99.-). Catalysed by acyl-CoA dehydrogenase: ACBO_16920, acadM; long-chain-acyl-CoA dehydrogenase: fadE_1, acadL; acyl-CoA dehydrogenase: fadE_2.
(6) trans-Tetradec-2-enoyl-CoA <=> (S)-3-Hydroxytetradecanoyl-CoA. (S)-3-Hydroxytetradecanoyl-CoA <=> trans-Tetradec-2-enoyl-CoA + H2O (R04740, EC 4.2.1.17). Catalysed by 3-hydroxyacyl-CoA dehydrogenase / enoyl-CoA hydratase / 3-hydroxybutyryl-CoA epimerase: ACBO_25290; 3-hydroxyacyl-CoA dehydrogenase / enoyl-CoA hydratase / 3-hydroxybutyryl-CoA epimerase / enoyl-CoA isomerase: fadB.
(7) (S)-3-Hydroxytetradecanoyl-CoA <=> 3-Oxotetradecanoyl-CoA. (S)-3-Hydroxytetradecanoyl-CoA + NAD+ <=> 3-Oxotetradecanoyl-CoA + NADH (R04739, EC 1.1.1.35). Catalysed by 3-hydroxyacyl-CoA dehydrogenase / enoyl-CoA hydratase / 3-hydroxybutyryl-CoA epimerase: ACBO_25290; 3-hydroxyacyl-CoA dehydrogenase / enoyl-CoA hydratase / 3-hydroxybutyryl-CoA epimerase / enoyl-CoA isomerase: fadB.
(8) 3-Oxotetradecanoyl-CoA <=> Lauroyl-CoA + Acetyl-CoA. Lauroyl-CoA + Acetyl-CoA <=> CoA + 3-Oxotetradecanoyl-CoA (R03858, EC 2.3.1.16). Catalysed by acetyl-CoA acyltransferase: fadA_2.
(9) Lauroyl-CoA => 2-trans-Dodecenoyl-CoA. Lauroyl-CoA + FAD <=> 2-trans-Dodecenoyl-CoA + FADH2 (R03857, EC 1.3.8.7, 1.3.8.8, 1.3.99.-). Catalysed by acyl-CoA dehydrogenase: ACBO_16920, acadM; long-chain-acyl-CoA dehydrogenase: fadE_1, acadL; acyl-CoA dehydrogenase: fadE_2.
(10) 2-trans-Dodecenoyl-CoA <=> (S)-3-Hydroxydodecanoyl-CoA. (S)-3-Hydroxydodecanoyl-CoA <=> 2-trans-Dodecenoyl-CoA + H2O (R04170, EC 4.2.1.17). Catalysed by 3-hydroxyacyl-CoA dehydrogenase / enoyl-CoA hydratase / 3-hydroxybutyryl-CoA epimerase: ACBO_25290; 3-hydroxyacyl-CoA dehydrogenase / enoyl-CoA hydratase / 3-hydroxybutyryl-CoA epimerase / enoyl-CoA isomerase: fadB.
(11) (S)-3-Hydroxydodecanoyl-CoA <=> 3-Oxododecanoyl-CoA. (S)-3-Hydroxydodecanoyl-CoA + NAD+ <=> 3-Oxododecanoyl-CoA + NADH + H+ (R04741, EC 1.1.1.35). Catalysed by 3-hydroxyacyl-CoA dehydrogenase / enoyl-CoA hydratase / 3-hydroxybutyryl-CoA epimerase: ACBO_25290; 3-hydroxyacyl-CoA dehydrogenase / enoyl-CoA hydratase / 3-hydroxybutyryl-CoA epimerase / enoyl-CoA isomerase: fadB.
(12) 3-Oxododecanoyl-CoA <=> Decanoyl-CoA + Acetyl-CoA. Decanoyl-CoA + Acetyl-CoA <=> CoA + 3-Oxododecanoyl-CoA (R04742, EC 2.3.1.16). Catalysed by acetyl-CoA acyltransferase: fadA_2.
(13) Decanoyl-CoA => trans-Dec-2-enoyl-CoA. Decanoyl-CoA + FAD <=> trans-Dec-2-enoyl-CoA + FADH2 (R04754, EC 1.3.8.7, 1.3.8.8, 1.3.99.-). Catalysed by acyl-CoA dehydrogenase: ACBO_16920, acadM; long-chain-acyl-CoA dehydrogenase: fadE_1, acadL; acyl-CoA dehydrogenase: fadE_2.
(14) trans-Dec-2-enoyl-CoA <=> (S)-Hydroxydecanoyl-CoA. (S)-Hydroxydecanoyl-CoA <=> trans-Dec-2-enoyl-CoA + H2O (R04744, EC 4.2.1.17). Catalysed by 3-hydroxyacyl-CoA dehydrogenase / enoyl-CoA hydratase / 3-hydroxybutyryl-CoA epimerase: ACBO_25290; 3-hydroxyacyl-CoA dehydrogenase / enoyl-CoA hydratase / 3-hydroxybutyryl-CoA epimerase / enoyl-CoA isomerase: fadB.
(15) (S)-Hydroxydecanoyl-CoA <=> 3-Oxodecanoyl-CoA. Reaction R04743. No gene is listed for this step.
(16) 3-Oxodecanoyl-CoA <=> Octanoyl-CoA + Acetyl-CoA. Octanoyl-CoA + Acetyl-CoA <=> CoA + 3-Oxodecanoyl-CoA (R03778, EC 2.3.1.16). Catalysed by acetyl-CoA acyltransferase: fadA_2.
(17) Octanoyl-CoA => trans-Oct-2-enoyl-CoA. Octanoyl-CoA + FAD <=> trans-Oct-2-enoyl-CoA + FADH2 (R03777, EC 1.3.8.7, 1.3.8.8, 1.3.99.-). Catalysed by acyl-CoA dehydrogenase: ACBO_16920, acadM; long-chain-acyl-CoA dehydrogenase: fadE_1, acadL; acyl-CoA dehydrogenase: fadE_2.
(18) trans-Oct-2-enoyl-CoA <=> (S)-3-Hydroxyoctanoyl-CoA. (S)-3-Hydroxyoctanoyl-CoA <=> trans-Oct-2-enoyl-CoA + H2O (R04746, EC 4.2.1.17). Catalysed by 3-hydroxyacyl-CoA dehydrogenase / enoyl-CoA hydratase / 3-hydroxybutyryl-CoA epimerase: ACBO_25290; 3-hydroxyacyl-CoA dehydrogenase / enoyl-CoA hydratase / 3-hydroxybutyryl-CoA epimerase / enoyl-CoA isomerase: fadB.
(19) (S)-3-Hydroxyoctanoyl-CoA <=> 3-Oxooctanoyl-CoA. (S)-3-Hydroxyoctanoyl-CoA + NAD+ <=> 3-Oxooctanoyl-CoA + NADH + H+ (R04745, EC 1.1.1.35). Catalysed by 3-hydroxyacyl-CoA dehydrogenase / enoyl-CoA hydratase / 3-hydroxybutyryl-CoA epimerase: ACBO_25290; 3-hydroxyacyl-CoA dehydrogenase / enoyl-CoA hydratase / 3-hydroxybutyryl-CoA epimerase / enoyl-CoA isomerase: fadB.
(20) 3-Oxooctanoyl-CoA <=> Hexanoyl-CoA + Acetyl-CoA. Hexanoyl-CoA + Acetyl-CoA <=> CoA + 3-Oxooctanoyl-CoA (R04747, EC 2.3.1.16). Catalysed by acetyl-CoA acyltransferase: fadA_2.
(21) Hexanoyl-CoA => trans-Hex-2-enoyl-CoA. Hexanoyl-CoA + FAD <=> trans-Hex-2-enoyl-CoA + FADH2 (R04751, EC 1.3.8.7, 1.3.8.8, 1.3.99.-). Catalysed by acyl-CoA dehydrogenase: ACBO_16920, acadM; long-chain-acyl-CoA dehydrogenase: fadE_1, acadL; acyl-CoA dehydrogenase: fadE_2.
(22) trans-Hex-2-enoyl-CoA <=> (S)-Hydroxyhexanoyl-CoA. (S)-Hydroxyhexanoyl-CoA <=> trans-Hex-2-enoyl-CoA + H2O (R04749, EC 4.2.1.17). Catalysed by 3-hydroxyacyl-CoA dehydrogenase / enoyl-CoA hydratase / 3-hydroxybutyryl-CoA epimerase: ACBO_25290; 3-hydroxyacyl-CoA dehydrogenase / enoyl-CoA hydratase / 3-hydroxybutyryl-CoA epimerase / enoyl-CoA isomerase: fadB.
(23) (S)-Hydroxyhexanoyl-CoA <=> 3-Oxohexanoyl-CoA. (S)-Hydroxyhexanoyl-CoA + NAD+ <=> 3-Oxohexanoyl-CoA + NADH + H+ (R04748, EC 1.1.1.35). Catalysed by 3-hydroxyacyl-CoA dehydrogenase / enoyl-CoA hydratase / 3-hydroxybutyryl-CoA epimerase: ACBO_25290; 3-hydroxyacyl-CoA dehydrogenase / enoyl-CoA hydratase / 3-hydroxybutyryl-CoA epimerase / enoyl-CoA isomerase: fadB.
(24) 3-Oxohexanoyl-CoA <=> Butanoyl-CoA + Acetyl-CoA. Acetyl-CoA + Butanoyl-CoA <=> CoA + 3-Oxohexanoyl-CoA (R01177, EC 2.3.1.16, 2.3.1.9). Catalysed by acetyl-CoA C-acetyltransferase: thlA_1 (ACBO_16390), fadI (ACBO_18970), thlA_2 (ACBO_25160), fadA_1 (ACBO_25280); acetyl-CoA acyltransferase: fadA_2.
(25) Butanoyl-CoA => Crotonoyl-CoA. Butanoyl-CoA + FAD <=> FADH2 + Crotonoyl-CoA (R01175, EC 1.3.8.7, 1.3.99.-). Catalysed by acyl-CoA dehydrogenase: ACBO_16920, acadM; acyl-CoA dehydrogenase: fadE_2.
(26) Crotonoyl-CoA <=> (S)-3-Hydroxybutanoyl-CoA. (S)-3-Hydroxybutanoyl-CoA <=> Crotonoyl-CoA + H2O (R03026, EC 4.2.1.17). Catalysed by 3-hydroxyacyl-CoA dehydrogenase / enoyl-CoA hydratase / 3-hydroxybutyryl-CoA epimerase: ACBO_25290; 3-hydroxyacyl-CoA dehydrogenase / enoyl-CoA hydratase / 3-hydroxybutyryl-CoA epimerase / enoyl-CoA isomerase: fadB.
(27) (S)-3-Hydroxybutanoyl-CoA <=> Acetoacetyl-CoA. (S)-3-Hydroxybutanoyl-CoA + NAD+ <=> Acetoacetyl-CoA + NADH + H+ (R01975, EC 1.1.1.35). Catalysed by 3-hydroxyacyl-CoA dehydrogenase / enoyl-CoA hydratase / 3-hydroxybutyryl-CoA epimerase: ACBO_25290; 3-hydroxyacyl-CoA dehydrogenase / enoyl-CoA hydratase / 3-hydroxybutyryl-CoA epimerase / enoyl-CoA isomerase: fadB.
(28) Acetoacetyl-CoA <=> Acetyl-CoA. 2 Acetyl-CoA <=> CoA + Acetoacetyl-CoA (R00238, EC 2.3.1.16, 2.3.1.9). Catalysed by acetyl-CoA C-acetyltransferase: thlA_1, fadI, thlA_2, fadA_1; acetyl-CoA acyltransferase: fadA_2.

Further reactions
Hexadecanoic acid <=> Palmitoyl-CoA. ATP + Hexadecanoic acid + CoA <=> AMP + Palmitoyl-CoA + Diphosphate (R01280, EC 6.2.1.3). Catalysed by long-chain-fatty-acid---CoA ligase: fadD (ACBO_01880).
(S)-3-Hydroxybutanoyl-CoA <=> (R)-3-Hydroxybutanoyl-CoA (R03276, EC 5.1.2.3). Catalysed by 3-hydroxyacyl-CoA dehydrogenase / enoyl-CoA hydratase / 3-hydroxybutyryl-CoA epimerase: ACBO_25290; 3-hydroxyacyl-CoA dehydrogenase / enoyl-CoA hydratase / 3-hydroxybutyryl-CoA epimerase / enoyl-CoA isomerase: fadB.
Glutaryl-CoA => Crotonoyl-CoA. Glutaryl-CoA + FAD <=> FADH2 + Crotonoyl-CoA + CO2 (R02487, EC 1.3.8.6). Catalysed by glutaryl-CoA dehydrogenase: gcdH (ACBO_16140).
cis,cis-3,6-Dodecadienoyl-CoA <=> trans,cis-Lauro-2,6-dienoyl-CoA (R04756, EC 5.3.3.8). Catalysed by 3-hydroxyacyl-CoA dehydrogenase / enoyl-CoA hydratase / 3-hydroxybutyryl-CoA epimerase / enoyl-CoA isomerase: fadB.
Primary alcohol <=> Aldehyde. Primary alcohol + NAD+ <=> Aldehyde + NADH + H+ (R00623, EC 1.1.1.1). Catalysed by alcohol dehydrogenase: dhaT_2 (ACBO_08530), gbsB (ACBO_18890); S-(hydroxymethyl)glutathione dehydrogenase / alcohol dehydrogenase: adhC (ACBO_16750); alcohol dehydrogenase, propanol-preferring: ACBO_01550; alcohol dehydrogenase: dhaT_1 (ACBO_00970).
Fatty acid => omega-Hydroxy fatty acid. Fatty acid + Oxygen + 2 Reduced rubredoxin + 2 H+ <=> omega-Hydroxy fatty acid + 2 Oxidized rubredoxin + H2O (R01347, EC 1.14.15.3). Catalysed by alkane 1-monooxygenase: alkM (ACBO_17450).
Oxidized rubredoxin => Reduced rubredoxin. 2 Reduced rubredoxin + NAD+ + H+ <=> 2 Oxidized rubredoxin + NADH (R02000, EC 1.18.1.1, 1.18.1.3). Catalysed by 3-phenylpropionate/trans-cinnamate dioxygenase ferredoxin reductase component: ACBO_15450, hcaD (ACBO_27640); rubredoxin---NAD+ reductase: rubB (ACBO_23310).
Reduced rubredoxin + Alkane => Primary alcohol + Oxidized rubredoxin. Alkane + 2 Reduced rubredoxin + Oxygen + 2 H+ <=> 2 Oxidized rubredoxin + Primary alcohol + H2O (R02281, EC 1.14.15.3). Catalysed by alkane 1-monooxygenase: alkM.

Modules complete in this genome
beta-Oxidation, acyl-CoA synthesis (M00086)
beta-Oxidation (M00087)
